Lipoprotein biosynthesis (N-acyl transfer) in Leptospira broomii serovar Hurstbridge str. 5399

Class: Protein modification. Proteins placed by automatic annotation (unreviewed entries).

Member: apolipoprotein N-acyltransferase (EC 2.3.1.269). Genes: lnt (LEP1GSC050_3141, T0F2F2), lnt (LEP1GSC050_3953, T0GG10)
  N-terminal S-1,2-diacyl-sn-glyceryl-L-cysteinyl-[lipoprotein] + a glycerophospholipid = N-acyl-S-1,2-diacyl-sn-glyceryl-L-cysteinyl-[lipoprotein] + a 2-acyl-sn-glycero-3-phospholipid + H(+) [RHEA:48228]
